Organism: Brachypodium distachyon
Source: MapMan bin assignment (PLAZA 5.0)

Thymidine kinase (1):
LOC100835449

Multisubstrate deoxyribonucleoside kinase (2):
- LOC100842339 (uncharacterized LOC100842339)
- LOC100837664 (uncharacterized LOC100837664)

Thymidylate kinase (1):
LOC100846276

Nucleoside diphosphate kinase (4):
NDPK3, NDPK2, Bradi2g14210, NDPK1

MapMan bin: Nucleotide metabolism > deoxynucleotides > salvage pathway
Identifier: 6.3.2
Parent bin: Nucleotide metabolism > deoxynucleotides
Child terms with annotated genes: Nucleotide metabolism > deoxynucleotides > salvage pathway > thymidine kinase (TK1) (1); Nucleotide metabolism > deoxynucleotides > salvage pathway > multisubstrate deoxyribonucleoside kinase (TK2) (2); Nucleotide metabolism > deoxynucleotides > salvage pathway > thymidylate kinase (1); Nucleotide metabolism > deoxynucleotides > salvage pathway > nucleoside diphosphate kinase (4)
